Alanine and Aspartate Metabolism in Solirubrum puertoriconensis MC1A
Subsystem of EMBL GEMs Solirubrum puertoriconensis MC1A, a genome-scale metabolic model of Solirubrum puertoriconensis MC1A. It holds 8 reactions and 10 genes.
The model file names no subsystems; reactions are grouped by the subsystem or pathway that their identifiers have in BiGG, VMH, KEGG or MetaCyc, so a group may be only a fragment of its pathway.

- L-Alanine ⇌ D-Alanine in the cytosol. Alanine racemase (EC 5.1.1.1), encoded by WP_059071948.1.
- 2-Oxoglutarate + L-Alanine ⇌ L-Glutamate + Pyruvate in the cytosol. L-alanine transaminase (EC 2.6.1.2), encoded by WP_059067272.1 or WP_059071222.1.
- 2-Oxoglutarate + L-Aspartate ⇌ L-Glutamate + Oxaloacetate in the cytosol. Aspartate transaminase (EC 2.6.1.1), encoded by WP_059067272.1 or WP_059067935.1 or WP_059069274.1 or WP_059071222.1.
- L-Asparagine + H2O → L-Aspartate + Ammonium in the periplasm. L-asparaginase (EC 3.5.1.38), encoded by WP_078063068.1.
- L-Asparagine + H2O → L-Aspartate + Ammonium in the cytosol. L-asparaginase (EC 3.5.1.38), encoded by WP_059070588.1 or WP_078063068.1.
- L-Aspartate + ATP + L-Glutamine + H2O → AMP + L-Asparagine + L-Glutamate + H+ + Diphosphate in the cytosol. Asparagine synthase (glutamine-hydrolysing) (EC 6.3.5.4), encoded by WP_059067570.1.
- L-Aspartate + ATP + Ammonium → AMP + L-Asparagine + H+ + Diphosphate in the cytosol. Asparagine synthetase (EC 6.3.1.1), encoded by WP_059070129.1.
- L-Aspartate → Fumarate + Ammonium in the cytosol. L-aspartase (EC 4.3.1.1), encoded by WP_059071545.1.

Genes: WP_059071948.1, WP_059067272.1, WP_059071222.1, WP_059070588.1, WP_078063068.1, WP_059067570.1, WP_059070129.1, WP_059071545.1, WP_059067935.1, WP_059069274.1